1,4-dihydroxy-2-naphthoate biosynthesis in Brachybacterium aquaticum

Class: Quinol/quinone metabolism. Proteins placed by automatic annotation (unreviewed entries).

Sub-pathway: 1,4-dihydroxy-2-naphthoate from chorismate
Step 2 of 7: 2-succinyl-5-enolpyruvyl-6-hydroxy-3-cyclohexene-1-carboxylic-acid synthase (EC 2.2.1.9). Genes: menD (HNR70_000409, A0A841A6W6)
  isochorismate + 2-oxoglutarate + H(+) = 5-enolpyruvoyl-6-hydroxy-2-succinyl-cyclohex-3-ene-1-carboxylate + CO2 [RHEA:25593]
Step 4 of 7: o-succinylbenzoate synthase (EC 4.2.1.113). Genes: menC (HNR70_000408, A0A841AB51)
  (1R,6R)-6-hydroxy-2-succinyl-cyclohexa-2,4-diene-1-carboxylate = 2-succinylbenzoate + H2O [RHEA:10196]
Step 6 of 7: 1,4-dihydroxy-2-naphthoyl-CoA synthase (EC 4.1.3.36). Genes: menB (HNR70_000407, A0A841ABM5)
  2-succinylbenzoyl-CoA + H(+) = 1,4-dihydroxy-2-naphthoyl-CoA + H2O [RHEA:26562]
